A KEGG organism pathway
Organism: Methanosarcina flavescens (Prokaryotes > Archaea > Methanobacteriota > Methanosarcina)
The steps and any description are KEGG's general ones. This genome's genes are matched to them by orthology.

Reaction sequence 1:
1. Pyruvate => (S)-2-Acetolactate. (S)-2-Acetolactate + CO2 <=> 2 Pyruvate (R00226, EC 2.2.1.6). Catalysed by acetolactate synthase I/II/III large subunit: AOB57_003670, AOB57_012180; acetolactate synthase I/III small subunit: ilvN (AOB57_003665).
2. (S)-2-Acetolactate <=> 3-Hydroxy-3-methyl-2-oxobutanoic acid (R05071, EC 1.1.1.86). Catalysed by ketol-acid reductoisomerase: ilvC (AOB57_003660).
3. 3-Hydroxy-3-methyl-2-oxobutanoic acid <=> (R)-2,3-Dihydroxy-3-methylbutanoate. (R)-2,3-Dihydroxy-3-methylbutanoate + NADP+ <=> 3-Hydroxy-3-methyl-2-oxobutanoic acid + NADPH + H+ (R04440, EC 1.1.1.86). Catalysed by ketol-acid reductoisomerase: ilvC.
* Alternative to steps 2-3: (S)-2-Acetolactate => (R)-2,3-Dihydroxy-3-methylbutanoate. (R)-2,3-Dihydroxy-3-methylbutanoate + NADP+ <=> (S)-2-Acetolactate + NADPH + H+ (R04439, EC 1.1.1.86). Catalysed by ketol-acid reductoisomerase: ilvC.
4. (R)-2,3-Dihydroxy-3-methylbutanoate => 3-Methyl-2-oxobutanoic acid. (R)-2,3-Dihydroxy-3-methylbutanoate <=> 3-Methyl-2-oxobutanoic acid + H2O (R04441, EC 4.2.1.9). Catalysed by dihydroxy-acid dehydratase: ilvD (AOB57_002480).
5. 3-Methyl-2-oxobutanoic acid => L-Valine. L-Valine + 2-Oxoglutarate <=> 3-Methyl-2-oxobutanoic acid + L-Glutamate (R01214, EC 2.6.1.42). Catalysed by branched-chain amino acid aminotransferase: ilvE (AOB57_007235).
6. New starting compound: 2-Oxobutanoate => (S)-2-Aceto-2-hydroxybutanoate. Pyruvate + 2-Oxobutanoate <=> (S)-2-Aceto-2-hydroxybutanoate + CO2 (R08648, EC 2.2.1.6). Catalysed by acetolactate synthase I/II/III large subunit: AOB57_003670, AOB57_012180; acetolactate synthase I/III small subunit: ilvN.
7. (S)-2-Aceto-2-hydroxybutanoate <=> (R)-3-Hydroxy-3-methyl-2-oxopentanoate (R05069, EC 1.1.1.86). Catalysed by ketol-acid reductoisomerase: ilvC.
8. (R)-3-Hydroxy-3-methyl-2-oxopentanoate <=> (R)-2,3-Dihydroxy-3-methylpentanoate. (R)-2,3-Dihydroxy-3-methylpentanoate + NADP+ <=> (R)-3-Hydroxy-3-methyl-2-oxopentanoate + NADPH + H+ (R05068, EC 1.1.1.86). Catalysed by ketol-acid reductoisomerase: ilvC.
9. (R)-2,3-Dihydroxy-3-methylpentanoate => (S)-3-Methyl-2-oxopentanoic acid. (R)-2,3-Dihydroxy-3-methylpentanoate <=> (S)-3-Methyl-2-oxopentanoic acid + H2O (R05070, EC 4.2.1.9). Catalysed by dihydroxy-acid dehydratase: ilvD.
10. (S)-3-Methyl-2-oxopentanoic acid => L-Isoleucine. L-Isoleucine + 2-Oxoglutarate <=> (S)-3-Methyl-2-oxopentanoic acid + L-Glutamate (R02199, EC 2.6.1.42). Catalysed by branched-chain amino acid aminotransferase: ilvE.

Reaction sequence 2 (genes listed for only part of it):
1. Pyruvate => (R)-2-Methylmalate. Acetyl-CoA + Pyruvate + H2O <=> (R)-2-Methylmalate + CoA (R07399, EC 2.3.3.21). Catalysed by (R)-citramalate synthase: AOB57_003675.
2. (R)-2-Methylmalate => 2-Methylmaleate. (R)-2-Methylmalate <=> 2-Methylmaleate + H2O (R03896, EC 4.2.1.35). Catalysed by 3-isopropylmalate/(R)-2-methylmalate dehydratase large subunit: AOB57_012340; 3-isopropylmalate/(R)-2-methylmalate dehydratase small subunit: AOB57_009235.
3. 2-Methylmaleate => D-erythro-3-Methylmalate. 2-Methylmaleate + H2O <=> D-erythro-3-Methylmalate (R03898, EC 4.2.1.35). Catalysed by 3-isopropylmalate/(R)-2-methylmalate dehydratase large subunit: AOB57_012340; 3-isopropylmalate/(R)-2-methylmalate dehydratase small subunit: AOB57_009235.
4. D-erythro-3-Methylmalate => 2-Oxobutanoate. Reaction R00994. No gene is listed for this step.

Reaction sequence 3 (genes listed for only part of it):
1. 3-Methyl-2-oxobutanoic acid + Acetyl-CoA => alpha-Isopropylmalate. alpha-Isopropylmalate + CoA <=> Acetyl-CoA + 3-Methyl-2-oxobutanoic acid + H2O (R01213, EC 2.3.3.13). Catalysed by 2-isopropylmalate synthase: AOB57_008225.
2. alpha-Isopropylmalate <=> (2R,3S)-3-Isopropylmalate. alpha-Isopropylmalate <=> 2-Isopropylmaleate + H2O (R03968, EC 4.2.1.33). Catalysed by 3-isopropylmalate/(R)-2-methylmalate dehydratase large subunit: AOB57_012340; 3-isopropylmalate/(R)-2-methylmalate dehydratase small subunit: AOB57_009235. Then: (2R,3S)-3-Isopropylmalate <=> 2-Isopropylmaleate + H2O (R04001, EC 4.2.1.33). Catalysed by 3-isopropylmalate/(R)-2-methylmalate dehydratase large subunit: AOB57_012340; 3-isopropylmalate/(R)-2-methylmalate dehydratase small subunit: AOB57_009235.
3. (2R,3S)-3-Isopropylmalate => 4-Methyl-2-oxopentanoate. Reaction R04426 then R01652. No gene is listed for this step.

Further reactions:
* L-Leucine <=> 4-Methyl-2-oxopentanoate. L-Leucine + 2-Oxoglutarate <=> 4-Methyl-2-oxopentanoate + L-Glutamate (R01090, EC 2.6.1.42). Catalysed by branched-chain amino acid aminotransferase: ilvE.

Name of this pathway: Valine, leucine and isoleucine biosynthesis - Methanosarcina flavescens
KEGG pathway mfz00290
Class: Metabolism > Amino acid metabolism

Modules complete in this genome:
* Valine/isoleucine biosynthesis, pyruvate => valine / 2-oxobutanoate => isoleucine (M00019)
* Isoleucine biosynthesis, pyruvate => 2-oxobutanoate (M00535)
* Leucine biosynthesis, 2-oxoisovalerate => 2-oxoisocaproate (M00432)
